# Phytohormone action > auxin > conjugation and degradation

Organism: Lotus japonicus
Source: MapMan bin assignment (PLAZA 5.0)

Phytohormone action > auxin > conjugation and degradation > indole-3-acetic acid-amido synthetase (4):
- Lj2g0003190
- Lj2g0005896
- Lj3g0025822
- Lj4g0020696

Phytohormone action > auxin > conjugation and degradation > indole-3-acetic acid carboxyl methyltransferase (MES17) (2):
Lj1g0001746, LjContig00408g0015368

Phytohormone action > auxin > conjugation and degradation > SAM dependent carboxyl methyltransferase (IAMT1) (2):
Lj6g0027019, LjContig00272g0014861

Phytohormone action > auxin > conjugation and degradation > indole-3-acetic acid dioxygenase (4):
Lj4g0011525, Lj2g0024786, Lj2g0012095, Lj2g0007132

Identifier: 11.2.3
Parent bin: Phytohormone action > auxin
Child terms with annotated genes: Phytohormone action > auxin > conjugation and degradation > indole-3-acetic acid-amido synthetase (4); Phytohormone action > auxin > conjugation and degradation > indole-3-acetic acid carboxyl methyltransferase (MES17) (2); Phytohormone action > auxin > conjugation and degradation > SAM dependent carboxyl methyltransferase (IAMT1) (2); Phytohormone action > auxin > conjugation and degradation > indole-3-acetic acid dioxygenase (4)
